FMN biosynthesis in Tyrannus savana

Class: Cofactor biosynthesis. Proteins placed by automatic annotation (unreviewed entries).

Sub-pathway: FMN from riboflavin (ATP route)
Step 1 of 1: riboflavin kinase (EC 2.7.1.26). Genes: Rfk (TYRSAV_R05277, A0A7L0XQT4)
  riboflavin + ATP = FMN + ADP + H(+) [RHEA:14357]
